A KEGG organism pathway
Organism: Harmonia axyridis (harlequin ladybird) (Eukaryotes > Animals > Insects > Coleoptera)
Projected from a reference pathway through KEGG orthologs, so not all of it need apply to this organism.
Only part of this genome's gene assignments is listed here.

[Reactions]
* Dolichyl phosphate D-mannose + [Protein]-L-serine => (Man)1 (Ser/Thr)1. Dolichyl phosphate D-mannose + [Protein]-L-serine <=> Dolichyl phosphate + G13027 (R07620, EC 2.4.1.109). Catalysed by dolichyl-phosphate-mannose-protein mannosyltransferase: twisted (123685925).
* (GalNAc)1 (GlcNAc)1 (Man)1 (Rib-ol)1 (P)2 (Ser/Thr)1 => (GalNAc)1 (GlcNAc)1 (Man)1 (Rib-ol)2 (P)3 (Ser/Thr)1. G13093 + CDP-ribitol <=> G13094 + CMP (R12295, EC 2.7.8.-). Catalysed by fukutin-related protein: 123688806.
* (GalNAc)1 (GlcA)1 (GlcNAc)1 (Man)1 (Rib-ol)2 (Xyl)1 (P)3 (Ser/Thr)1 => (GalNAc)1 (GlcA)1 (GlcNAc)1 (Man)1 (Rib-ol)2 (Xyl)2 (P)3 (Ser/Thr)1. G13096 + UDP-D-xylose <=> G13097 + UDP (R12297, EC 2.4.2.-). Catalysed by glycosyltransferase-like protein LARGE: 123683832.
* (GalNAc)1 (GlcA)1 (GlcNAc)1 (Man)1 (Rib-ol)2 (Xyl)2 (P)3 (Ser/Thr)1 => (GalNAc)1 (GlcA)2 (GlcNAc)1 (Man)1 (Rib-ol)2 (Xyl)2 (P)3 (Ser/Thr)1. G13097 + UDP-D-glucuronate <=> G13098 + UDP (R12298, EC 2.4.1.-). Catalysed by glycosyltransferase-like protein LARGE: 123683832.

Name of this pathway: Mannose type O-glycan biosynthesis - Harmonia axyridis (harlequin ladybird)
KEGG pathway haxr00515
Class: Metabolism > Glycan biosynthesis and metabolism
